Thiamine diphosphate biosynthesis in Streptomyces phyllanthi

Class: Cofactor biosynthesis. Proteins placed by automatic annotation (unreviewed entries).

Sub-pathway: 4-amino-2-methyl-5-diphosphomethylpyrimidine from 5-amino-1-(5-phospho-D-ribosyl)imidazole
Step 2 of 3: hydroxymethylpyrimidine kinase (EC 2.7.1.49); phosphooxymethylpyrimidine kinase (EC 2.7.4.7). Genes: thiD (FNH04_11060, A0A5N8W273)
  4-amino-5-hydroxymethyl-2-methylpyrimidine + ATP = 4-amino-2-methyl-5-(phosphooxymethyl)pyrimidine + ADP + H(+) [RHEA:23096]
  4-amino-2-methyl-5-(phosphooxymethyl)pyrimidine + ATP = 4-amino-2-methyl-5-(diphosphooxymethyl)pyrimidine + ADP [RHEA:19893]

Sub-pathway: thiamine phosphate from 4-amino-2-methyl-5-diphosphomethylpyrimidine and 4-methyl-5-(2-phosphoethyl)-thiazole
Step 1 of 1: thiamine phosphate synthase (EC 2.5.1.3). Genes: thiE (FNH04_41025, A0A5N8WHT5)
  4-methyl-5-(2-phosphooxyethyl)-thiazole + 4-amino-2-methyl-5-(diphosphooxymethyl)pyrimidine + H(+) = thiamine phosphate + diphosphate [RHEA:22328]
  2-(2-carboxy-4-methylthiazol-5-yl)ethyl phosphate + 4-amino-2-methyl-5-(diphosphooxymethyl)pyrimidine + 2 H(+) = thiamine phosphate + CO2 + diphosphate [RHEA:47848]
  2-[(2R,5Z)-2-carboxy-4-methylthiazol-5(2H)-ylidene]ethyl phosphate + 4-amino-2-methyl-5-(diphosphooxymethyl)pyrimidine + 2 H(+) = thiamine phosphate + CO2 + diphosphate [RHEA:47844]

Sub-pathway: thiamine diphosphate from thiamine phosphate
Step 1 of 1: thiamine-phosphate kinase (EC 2.7.4.16). Genes: thiL (FNH04_11055, A0A5N8VYW0)
  thiamine phosphate + ATP = thiamine diphosphate + ADP [RHEA:15913]

Not placed at a step:
Member: glycine oxidase (EC 1.4.3.19). Genes: thiO (FNH04_28875, A0A5N8WCA2)
  glycine + O2 + H2O = glyoxylate + H2O2 + NH4(+) [RHEA:11532]
Member: phosphomethylpyrimidine synthase (EC 4.1.99.17). Genes: thiC (FNH04_02560, A0A5N8VUE6)
  5-amino-1-(5-phospho-beta-D-ribosyl)imidazole + S-adenosyl-L-methionine = 4-amino-2-methyl-5-(phosphooxymethyl)pyrimidine + CO + 5'-deoxyadenosine + formate + L-methionine + 3 H(+) [RHEA:24840]
Member: thiazole synthase (EC 2.8.1.10). Genes: thiG (FNH04_28885, A0A5N8W8G1)
  [ThiS sulfur-carrier protein]-C-terminal-Gly-aminoethanethioate + 2-iminoacetate + 1-deoxy-D-xylulose 5-phosphate = [ThiS sulfur-carrier protein]-C-terminal Gly-Gly + 2-[(2R,5Z)-2-carboxy-4-methylthiazol-5(2H)-ylidene]ethyl phosphate + 2 H2O + H(+) [RHEA:26297]
